Organism: Sus scrofa

Receptors in cell-cell communication lists:
PROCR: listed by ConnectomeDB2025; inferred from the human pair; PMID 11099506, 7929370
TEK: listed by ConnectomeDB2025; inferred from the human pair; PMID 28005151

Ligand: PROC
Protein name: Vitamin K-dependent protein C